One subsystem of EMBL GEMs Dyella thiooxydans ATSB10, a genome-scale metabolic model of Dyella thiooxydans ATSB10: 6 reactions and 5 genes.
The model file names no subsystems; reactions are grouped by the subsystem or pathway that their identifiers have in BiGG, VMH, KEGG or MetaCyc, so a group may be only a fragment of its pathway.

1. 4 Hydroxyphenylpyruvateoxygen oxidoreductase, EC 1.13.11.27
   3-(4-Hydroxyphenyl)pyruvate + O2 => CO2 + Homogentisate  (cytosol)
   Genes: WP_063673991.1

2. Homogentisateoxygen 1 2 oxidoreductase  decyclizing, EC 1.13.11.5
   O2 + Homogentisate => H+ + 4 Maleylacetoacetate  (cytosol)
   Genes: WP_063673992.1

3. Maleylacetoacetate isomerase, EC 5.2.1.2
   4 Maleylacetoacetate => 4 Fumarylacetoacetate  (cytosol)
   Genes: WP_063674020.1

4. Fumarylacetoacetase, EC 3.7.1.2
   H2O + 4 Fumarylacetoacetate => Acetoacetate + Fumarate + H+  (cytosol)

5. 2-hydroxyhepta-2,4-diene-1,7-dioate isomerase
   2-Hydroxyhepta-2-4-dienedioate <=> 2-Oxohept-3-ene-1,7-dioate  (cytosol)
   Genes: WP_063671065.1 or WP_063672968.1

6. 2-oxo-hept-3-ene-1,7-dioate hydratase, EC 4.2.1.-
   H2O + 2-Oxohept-3-ene-1,7-dioate => 2,4-Dihydroxyhept-2-enedioate  (cytosol)

Subsystem: Tyrosine metabolism